Benzoate degradation - Acetobacter vaccinii
KEGG pathway acek00362
Organism: Acetobacter vaccinii (Prokaryotes > Bacteria > Alphaproteobacteria > Acetobacter)
Genes are placed on KEGG's reference pathway by orthology. The organism may not use every step.
Only part of this genome's gene assignments is listed here.
Class: Metabolism > Xenobiotics biodegradation and metabolism

Reactions:
  cis,cis-Muconate <=> (S)-5-Oxo-2,5-dihydrofuran-2-acetate (R06989, EC 5.5.1.1). Catalysed by muconate cycloisomerase: FLP30_09690.
